inosine-5'-phosphate biosynthesis I in Candidatus Gallimonas merdigallinarum
Subsystem of Gallimonas_merdigallinarum_corn_gapFilled_adapted (ParkinsonLab/Chicken_microbiome), a genome-scale metabolic model of Candidatus Gallimonas merdigallinarum. It holds 4 reactions and 2 genes.

1. N6-(1,2-dicarboxyethyl)AMP AMP-lyase (fumarate-forming) (rxn00800_c0), EC 4.3.2.2
   Adenylosuccinate <=> AMP + Fumarate  (cytosol)
   Genes: k141_771_2060_636

2. 1-(5'-Phosphoribosyl)-5-amino-4-(N-succinocarboxamide)-imidazole AMP-lyase (rxn03136_c0), EC 4.3.2.2
   SAICAR <=> H+ + Fumarate + AICAR  (cytosol)
   Genes: k141_771_2060_636

3. 10-Formyltetrahydrofolate:5'-phosphoribosyl-5-amino-4-imidazolecarboxamide formyltransferase (rxn03137_c0), EC 2.1.2.3
   10-Formyltetrahydrofolate + AICAR <=> Tetrahydrofolate + FAICAR  (cytosol)
   Genes: k141_982_2076_3593

4. IMP 1,2-hydrolase (decyclizing) (rxn00832_c0), EC 3.5.4.10
   H2O + IMP <=> FAICAR  (cytosol)
   Genes: k141_982_2076_3593

Genes: k141_771_2060_636, k141_982_2076_3593